L-lysine biosynthesis via DAP pathway in Meridianimarinicoccus roseus

Class: Amino-acid biosynthesis. Proteins placed by automatic annotation (unreviewed entries).

Sub-pathway: (S)-tetrahydrodipicolinate from L-aspartate
Step 1 of 4: aspartate kinase (EC 2.7.2.4). Genes: DKT77_00225 (A0A2V2LTG2)
  L-aspartate + ATP = 4-phospho-L-aspartate + ADP [RHEA:23776]
Step 2 of 4: aspartate-semialdehyde dehydrogenase (EC 1.2.1.11). Genes: asd (DKT77_17155, A0A2V2LHT3)
  L-aspartate 4-semialdehyde + phosphate + NADP(+) = 4-phospho-L-aspartate + NADPH + H(+) [RHEA:24284]
Step 3 of 4: 4-hydroxy-tetrahydrodipicolinate synthase (EC 4.3.3.7). Genes: dapA (DKT77_09260, A0A2V2LB86)
  L-aspartate 4-semialdehyde + pyruvate = (2S,4S)-4-hydroxy-2,3,4,5-tetrahydrodipicolinate + H2O + H(+) [RHEA:34171]
Step 4 of 4: 4-hydroxy-tetrahydrodipicolinate reductase (EC 1.17.1.8). Genes: dapB (DKT77_14640, A0A2V2LEB7)
  (S)-2,3,4,5-tetrahydrodipicolinate + NADP(+) + H2O = (2S,4S)-4-hydroxy-2,3,4,5-tetrahydrodipicolinate + NADPH + H(+) [RHEA:35331]
  (S)-2,3,4,5-tetrahydrodipicolinate + NAD(+) + H2O = (2S,4S)-4-hydroxy-2,3,4,5-tetrahydrodipicolinate + NADH + H(+) [RHEA:35323]

Sub-pathway: LL-2,6-diaminopimelate from (S)-tetrahydrodipicolinate (succinylase route)
Step 1 of 3: 2,3,4,5-tetrahydropyridine-2,6-dicarboxylate N-succinyltransferase (EC 2.3.1.117). Genes: dapD (DKT77_09870, A0A2V2LCL3)
  (S)-2,3,4,5-tetrahydrodipicolinate + succinyl-CoA + H2O = (S)-2-succinylamino-6-oxoheptanedioate + CoA [RHEA:17325]
Step 3 of 3: succinyl-diaminopimelate desuccinylase (EC 3.5.1.18). Genes: DKT77_13420 (A0A2V2L9I8), dapE (DKT77_09860, A0A2V2LBI8)
  N-succinyl-(2S,6S)-2,6-diaminopimelate + H2O = (2S,6S)-2,6-diaminopimelate + succinate [RHEA:22608]

Sub-pathway: DL-2,6-diaminopimelate from LL-2,6-diaminopimelate
Step 1 of 1: diaminopimelate epimerase (EC 5.1.1.7). Genes: dapF (DKT77_20335, A0A2V2L685)
  (2S,6S)-2,6-diaminopimelate = meso-2,6-diaminopimelate [RHEA:15393]

Sub-pathway: L-lysine from DL-2,6-diaminopimelate
Step 1 of 1: diaminopimelate decarboxylase (EC 4.1.1.20). Genes: lysA (DKT77_04130, A0A2V2LEB0)
  meso-2,6-diaminopimelate + H(+) = L-lysine + CO2 [RHEA:15101]
